Lipid metabolism > fatty acid biosynthesis > plastidial fatty acid synthase (ptFAS) system > elongation of exogenous fatty acid chains
Lupinus albus, MapMan bin assignment (PLAZA 5.0)

Identifier: 5.1.4.6
Parent bin: Lipid metabolism > fatty acid biosynthesis > plastidial fatty acid synthase (ptFAS) system
Child terms with annotated genes: Lipid metabolism > fatty acid biosynthesis > plastidial fatty acid synthase (ptFAS) system > elongation of exogenous fatty acid chains > medium-chain acyl-ACP synthetase (2)

Lipid metabolism > fatty acid biosynthesis > plastidial fatty acid synthase (ptFAS) system > elongation of exogenous fatty acid chains > medium-chain acyl-ACP synthetase (2):
Lalb_Chr11g0075861, Lalb_Chr13g0294751
